pyrimidine nucleobases salvage I

Organism: Citrullus lanatus subsp. vulgaris cv. Charleston Gray
Source: WatermelonCyc enzyme list, placed on PMN pathways by enzyme name (computationally predicted pathway/genome database)

Identifier: PWY-7183
Synonyms: uracil salvage
Pathway class: Pyrimidine Nucleotide Salvage
Part of: superpathway of pyrimidine ribonucleosides salvage; superpathway of pyrimidine nucleobases salvage
Linked pathways: UMP -> UTP and CTP de novo biosynthesis
Evidence in the reference record: experimental

Summary (from the reference record of this pathway):
General Background The essential ribonucleoside triphosphates (UTP and CTP) can be synthesized either de novo (see superpathway of pyrimidine ribonucleotides de novo biosynthesis) or by utilizing free pyrimidine bases (uracil and cytosine) or their nucleosides (uridine and cytidine) by importing them from the environment. Both free bases and nucleosides can be imported into the cell by specialized transporters [PMID 8982282, 22616996, 22857534]. On the other hand, nucleotides (which are phosphorylated) can not be imported due to their negative charge, and thus can not be salvaged from the environment. Salvage is very important for many types of organisms and cells. Studies with the plant Arabidopsis thaliana showed that uracil salvage is necessary for early development [PMID 19563437] and that uridine salvage plays a crucial role in photoassimilate allocation and partioning [PMID 21828290]. The inability to salvage uracil caused a light-dependent dramatic pale-green to albino phenotype, dwarfism and the inability to produce viable progeny in loss-of-function mutants [PMID 19563437]. In mammals it is generally accepted that only the liver and kidney maintain de novo pyrimidine and purine synthesis, and supply other tissues and organs, including the brain, with pyrimidine nucleosides (mainly uridine) and purine nucleosides and bases for nucleotide synthesis [PMID 11782482, 15772079, 16769123]. Any of the pyrimidine bases and pyrimidine nucleosides can in theory serve as a total source of pyrimidine for ribonucleoside triphosphates biosynthesis (and subsequently for deoxyribonucleoside triphosphates synthesis). It is well documented that yeast prefer to salvage nucleobases, while animals prefer the salvage of nucleosides. About This Pathway The key enzyme in the salvage of the pyrimidine nucleobase uracil is uracil phosphoribosyltransferase (UPRT) (EC 2.4.2.9), which transfers a phosphoribosyl group from 5-phospho-α-D-ribose 1-diphosphate (PRPP) to uracil, generating UMP in a single step. The enzyme is found in archaea, bacteria, lower eukaryotes and plants [PMID 16660311, 216696, 2189783, 8856065, 11773618, 14658380]. This pathway was shown to be the major route for uracil salvage in potato tubers [PMID 12244448]. Mammals lack the enzyme, and thereby are unable to perform the one-step salvage of uracil [PMID 15685165] and are limited to recycling pyrimidine nucleosides via uridine kinases (see pyrimidine ribonucleosides salvage I). Some archaea, bacteria and lower eukaryotes that possess the enzyme cytosine deaminase (EC 3.5.4.1) are also able to salvage exogenously supplied cytosine by converting it to uracil (see pyrimidine nucleobases salvage II).

Reactions in order:
1. 5-phospho-α-D-ribose 1-diphosphate + uracil => diphosphate + UMP (EC 2.4.2.9; URACIL-PRIBOSYLTRANS-RXN)
   enzyme: uracil phosphoribosyltransferase, encoded by CLCG04G007800, CLCG05G011890, CLCG09G021610

Genes (3): CLCG04G007800, CLCG05G011890, CLCG09G021610
